Cell cycle organisation > germline development > embryogenesis > E3 ubiquitin protein ligase (RHF)
Lotus japonicus, MapMan bin assignment (PLAZA 5.0)

Identifier: 13.7.4.4
Parent bin: Cell cycle organisation > germline development > embryogenesis

Genes assigned to this bin (3):
- Lj1g0009047
- Lj3g0010881
- Lj6g0007281
